D-ribose degradation in Streptomyces acidicola

Class: Carbohydrate metabolism. Proteins placed by automatic annotation (unreviewed entries).

Sub-pathway: D-ribose 5-phosphate from beta-D-ribopyranose
Step 1 of 2: D-ribose pyranase (EC 5.4.99.62). Genes: rbsD (FPZ41_28995, A0A5N8WYD5)
  beta-D-ribopyranose = beta-D-ribofuranose [RHEA:25432]
Step 2 of 2: ribokinase (EC 2.7.1.15). Genes: rbsK (FPZ41_29000, A0A5N8WZ90)
  D-ribose + ATP = D-ribose 5-phosphate + ADP + H(+) [RHEA:13697]
